# Lipoic acid metabolism - Aeromonas jandaei
KEGG pathway ajd00785
Organism: Aeromonas jandaei (Prokaryotes > Bacteria > other Gammaproteobacteria > Aeromonas)
Derived from the reference map by orthology, which does not show that the pathway is active here.
Only part of this genome's gene assignments is listed here.
Class: Metabolism > Metabolism of cofactors and vitamins

## Pyruvate oxidation, pyruvate => acetyl-CoA (module M00307, complete in this genome)
1. Pyruvate + Thiamin diphosphate => 2-(alpha-Hydroxyethyl)thiamine diphosphate. Pyruvate + Thiamin diphosphate <=> 2-(alpha-Hydroxyethyl)thiamine diphosphate + CO2 (R00014, EC 1.2.4.1). Catalysed by pyruvate dehydrogenase E1 component: aceE (I6H43_12815).
2. 2-(alpha-Hydroxyethyl)thiamine diphosphate + Enzyme N6-(lipoyl)lysine <=> [Dihydrolipoyllysine-residue acetyltransferase] S-acetyldihydrolipoyllysine + Thiamin diphosphate (R03270, EC 1.2.4.1). Catalysed by pyruvate dehydrogenase E1 component: aceE.
3. [Dihydrolipoyllysine-residue acetyltransferase] S-acetyldihydrolipoyllysine => Acetyl-CoA + Enzyme N6-(dihydrolipoyl)lysine. Acetyl-CoA + Enzyme N6-(dihydrolipoyl)lysine <=> CoA + [Dihydrolipoyllysine-residue acetyltransferase] S-acetyldihydrolipoyllysine (R02569, EC 2.3.1.12). Catalysed by pyruvate dehydrogenase E2 component (dihydrolipoyllysine-residue acetyltransferase): aceF (I6H43_12820).
Alternative to steps 1-3: Pyruvate => Acetyl-CoA. Pyruvate + CoA + NAD+ <=> Acetyl-CoA + CO2 + NADH + H+ (R00209, EC 1.2.1.104). Catalysed by pyruvate dehydrogenase E1 component: aceE; dihydrolipoyl dehydrogenase: lpdA (I6H43_12825); pyruvate dehydrogenase E2 component (dihydrolipoyllysine-residue acetyltransferase): aceF. Alternatively: 2 Reduced ferredoxin + Acetyl-CoA + CO2 + 2 H+ <=> 2 Oxidized ferredoxin + Pyruvate + CoA (R01196, EC 1.2.7.1). Catalysed by pyruvate-ferredoxin/flavodoxin oxidoreductase: nifJ (I6H43_03490), nifJ (I6H43_16215). Alternatively: Pyruvate + CoA + Oxidized flavodoxin <=> Acetyl-CoA + CO2 + Reduced flavodoxin (R10866, EC 1.2.8.1). Catalysed by pyruvate-ferredoxin/flavodoxin oxidoreductase: nifJ.
4. Enzyme N6-(dihydrolipoyl)lysine <=> Enzyme N6-(lipoyl)lysine. Enzyme N6-(dihydrolipoyl)lysine + NAD+ <=> Enzyme N6-(lipoyl)lysine + NADH + H+ (R07618, EC 1.8.1.4). Catalysed by dihydrolipoyl dehydrogenase: lpdA.

## Lipoic acid biosynthesis, plants and bacteria, octanoyl-ACP => dihydrolipoyl-E2/H (module M00881, complete in this genome)
1. Octanoyl-[acp] => [Lipoyl-carrier protein E2]-N6-octanoyl-L-lysine. Octanoyl-[acp] + Lipoyl-carrier protein E2 <=> [Lipoyl-carrier protein E2]-N6-octanoyl-L-lysine + Acyl-carrier protein (R12427, EC 2.3.1.181). Catalysed by lipoyl(octanoyl) transferase: lipB (I6H43_15705).
2. [Lipoyl-carrier protein E2]-N6-octanoyl-L-lysine => Enzyme N6-(dihydrolipoyl)lysine. [Lipoyl-carrier protein E2]-N6-octanoyl-L-lysine + [Fe-S] cluster scaffold protein carrying a [4Fe-4S]2+ cluster + 2 S-Adenosyl-L-methionine + 2 Reduced [2Fe-2S] ferredoxin + 8 H+ <=> Enzyme N6-(dihydrolipoyl)lysine + [Fe-S] cluster scaffold protein + 2 Hydrogen sulfide + 4 Fe2+ + 2 L-Methionine + 2 5'-Deoxyadenosine + 2 Oxidized [2Fe-2S] ferredoxin (R12423, EC 2.8.1.8). Catalysed by lipoyl synthase: lipA (I6H43_15700).
3. From the substrate of step 1: Octanoyl-[acp] => [Glycine cleavage system H]-N6-octanoyl-L-lysine. Octanoyl-[acp] + Glycine cleavage system H <=> [Glycine cleavage system H]-N6-octanoyl-L-lysine + Acyl-carrier protein (R12428, EC 2.3.1.181). Catalysed by lipoyl(octanoyl) transferase: lipB.
4. [Glycine cleavage system H]-N6-octanoyl-L-lysine => Dihydrolipoylprotein. [Glycine cleavage system H]-N6-octanoyl-L-lysine + [Fe-S] cluster scaffold protein carrying a [4Fe-4S]2+ cluster + 2 S-Adenosyl-L-methionine + 2 Reduced [2Fe-2S] ferredoxin + 8 H+ <=> Dihydrolipoylprotein + [Fe-S] cluster scaffold protein + 2 Hydrogen sulfide + 4 Fe2+ + 2 L-Methionine + 2 5'-Deoxyadenosine + 2 Oxidized [2Fe-2S] ferredoxin (R12424, EC 2.8.1.8). Catalysed by lipoyl synthase: lipA.

## Glycine cleavage system (module M00621, complete in this genome)
1. Glycine + Lipoylprotein <=> [Protein]-S8-aminomethyldihydrolipoyllysine + CO2 (R03425, EC 1.4.4.2). Catalysed by glycine cleavage system P protein (glycine dehydrogenase): gcvP (I6H43_02290).
2. [Protein]-S8-aminomethyldihydrolipoyllysine + Tetrahydrofolate <=> Dihydrolipoylprotein + 5,10-Methylenetetrahydrofolate + Ammonia (R04125, EC 2.1.2.10). Catalysed by glycine cleavage system T protein (aminomethyltransferase): gcvT (I6H43_02300).
3. Dihydrolipoylprotein <=> Lipoylprotein. Dihydrolipoylprotein + NAD+ <=> Lipoylprotein + NADH + H+ (R03815, EC 1.8.1.4). Catalysed by dihydrolipoyl dehydrogenase: lpdA.
4. From the substrate of step 2: Glycine + Tetrahydrofolate => Ammonia + 5,10-Methylenetetrahydrofolate. Glycine + Tetrahydrofolate + NAD+ <=> 5,10-Methylenetetrahydrofolate + Ammonia + CO2 + NADH + H+ (R01221, EC 1.4.1.27). Catalysed by glycine cleavage system P protein (glycine dehydrogenase): gcvP; dihydrolipoyl dehydrogenase: lpdA; glycine cleavage system T protein (aminomethyltransferase): gcvT; glycine cleavage system H protein: gcvH (I6H43_02295).

## Further reactions
Links Enzyme N6-(dihydrolipoyl)lysine + 2-Methylpropanoyl-CoA and [Dihydrolipoyllysine-residue (2-methylpropanoyl)transferase] S-(2-methylpropanoyl)dihydrolipoyllysine. 2-Methylpropanoyl-CoA + Enzyme N6-(dihydrolipoyl)lysine <=> CoA + [Dihydrolipoyllysine-residue (2-methylpropanoyl)transferase] S-(2-methylpropanoyl)dihydrolipoyllysine (R02662, EC 2.3.1.168). Catalysed by 2-oxoisovalerate dehydrogenase E2 component (dihydrolipoyl transacylase): I6H43_03195.
Links Enzyme N6-(dihydrolipoyl)lysine + (S)-2-Methylbutanoyl-CoA and [Dihydrolipoyllysine-residue (2-methylpropanoyl)transferase] S-(2-methylbutanoyl)dihydrolipoyllysine. (S)-2-Methylbutanoyl-CoA + Enzyme N6-(dihydrolipoyl)lysine <=> CoA + [Dihydrolipoyllysine-residue (2-methylpropanoyl)transferase] S-(2-methylbutanoyl)dihydrolipoyllysine (R03174, EC 2.3.1.168). Catalysed by 2-oxoisovalerate dehydrogenase E2 component (dihydrolipoyl transacylase): I6H43_03195.
Links Enzyme N6-(dihydrolipoyl)lysine + 3-Methylbutanoyl-CoA and [Dihydrolipoyllysine-residue (2-methylpropanoyl)transferase] S-(3-methylbutanoyl)dihydrolipoyllysine. 3-Methylbutanoyl-CoA + Enzyme N6-(dihydrolipoyl)lysine <=> CoA + [Dihydrolipoyllysine-residue (2-methylpropanoyl)transferase] S-(3-methylbutanoyl)dihydrolipoyllysine (R04097, EC 2.3.1.168). Catalysed by 2-oxoisovalerate dehydrogenase E2 component (dihydrolipoyl transacylase): I6H43_03195.
2-Oxoglutarate + Thiamin diphosphate => 3-Carboxy-1-hydroxypropyl-ThPP. 2-Oxoglutarate + Thiamin diphosphate <=> 3-Carboxy-1-hydroxypropyl-ThPP + CO2 (R00621, EC 1.2.4.2). Catalysed by 2-oxoglutarate dehydrogenase E1 component: sucA (I6H43_01325).
3-Carboxy-1-hydroxypropyl-ThPP + Enzyme N6-(lipoyl)lysine <=> [Dihydrolipoyllysine-residue succinyltransferase] S-succinyldihydrolipoyllysine + Thiamin diphosphate (R03316, EC 1.2.4.2). Catalysed by 2-oxoglutarate dehydrogenase E1 component: sucA.
Links Thiamin diphosphate + 3-Methyl-2-oxobutanoic acid and 2-Methyl-1-hydroxypropyl-ThPP. 3-Methyl-2-oxobutanoic acid + Thiamin diphosphate <=> 2-Methyl-1-hydroxypropyl-ThPP + CO2 (R07599, EC 1.2.4.4). Catalysed by 2-oxoisovalerate dehydrogenase E1 component subunit alpha: pdhA (I6H43_03205); 2-oxoisovalerate dehydrogenase E1 component subunit beta: I6H43_03200.
Links 2-Methyl-1-hydroxypropyl-ThPP + Enzyme N6-(lipoyl)lysine and Thiamin diphosphate + [Dihydrolipoyllysine-residue (2-methylpropanoyl)transferase] S-(2-methylpropanoyl)dihydrolipoyllysine. 2-Methyl-1-hydroxypropyl-ThPP + Enzyme N6-(lipoyl)lysine <=> [Dihydrolipoyllysine-residue (2-methylpropanoyl)transferase] S-(2-methylpropanoyl)dihydrolipoyllysine + Thiamin diphosphate (R07600, EC 1.2.4.4). Catalysed by 2-oxoisovalerate dehydrogenase E1 component subunit alpha: pdhA; 2-oxoisovalerate dehydrogenase E1 component subunit beta: I6H43_03200.
Links Thiamin diphosphate + 4-Methyl-2-oxopentanoate and 3-Methyl-1-hydroxybutyl-ThPP. 4-Methyl-2-oxopentanoate + Thiamin diphosphate <=> 3-Methyl-1-hydroxybutyl-ThPP + CO2 (R07601, EC 1.2.4.4). Catalysed by 2-oxoisovalerate dehydrogenase E1 component subunit alpha: pdhA; 2-oxoisovalerate dehydrogenase E1 component subunit beta: I6H43_03200.
Links 3-Methyl-1-hydroxybutyl-ThPP + Enzyme N6-(lipoyl)lysine and Thiamin diphosphate + [Dihydrolipoyllysine-residue (2-methylpropanoyl)transferase] S-(3-methylbutanoyl)dihydrolipoyllysine. 3-Methyl-1-hydroxybutyl-ThPP + Enzyme N6-(lipoyl)lysine <=> [Dihydrolipoyllysine-residue (2-methylpropanoyl)transferase] S-(3-methylbutanoyl)dihydrolipoyllysine + Thiamin diphosphate (R07602, EC 1.2.4.4). Catalysed by 2-oxoisovalerate dehydrogenase E1 component subunit alpha: pdhA; 2-oxoisovalerate dehydrogenase E1 component subunit beta: I6H43_03200.
Links Thiamin diphosphate + (S)-3-Methyl-2-oxopentanoic acid and 2-Methyl-1-hydroxybutyl-ThPP. (S)-3-Methyl-2-oxopentanoic acid + Thiamin diphosphate <=> 2-Methyl-1-hydroxybutyl-ThPP + CO2 (R07603, EC 1.2.4.4). Catalysed by 2-oxoisovalerate dehydrogenase E1 component subunit alpha: pdhA; 2-oxoisovalerate dehydrogenase E1 component subunit beta: I6H43_03200.
Links 2-Methyl-1-hydroxybutyl-ThPP + Enzyme N6-(lipoyl)lysine and Thiamin diphosphate + [Dihydrolipoyllysine-residue (2-methylpropanoyl)transferase] S-(2-methylbutanoyl)dihydrolipoyllysine. 2-Methyl-1-hydroxybutyl-ThPP + Enzyme N6-(lipoyl)lysine <=> [Dihydrolipoyllysine-residue (2-methylpropanoyl)transferase] S-(2-methylbutanoyl)dihydrolipoyllysine + Thiamin diphosphate (R07604, EC 1.2.4.4). Catalysed by 2-oxoisovalerate dehydrogenase E1 component subunit alpha: pdhA; 2-oxoisovalerate dehydrogenase E1 component subunit beta: I6H43_03200.
[Dihydrolipoyllysine-residue succinyltransferase] S-glutaryldihydrolipoyllysine => Enzyme N6-(dihydrolipoyl)lysine + Glutaryl-CoA. Glutaryl-CoA + Enzyme N6-(dihydrolipoyl)lysine <=> CoA + [Dihydrolipoyllysine-residue succinyltransferase] S-glutaryldihydrolipoyllysine (R02571, EC 2.3.1.61). Catalysed by 2-oxoglutarate dehydrogenase E2 component (dihydrolipoamide succinyltransferase): odhB (I6H43_01320).
[Dihydrolipoyllysine-residue succinyltransferase] S-succinyldihydrolipoyllysine => Succinyl-CoA + Enzyme N6-(dihydrolipoyl)lysine. Succinyl-CoA + Enzyme N6-(dihydrolipoyl)lysine <=> CoA + [Dihydrolipoyllysine-residue succinyltransferase] S-succinyldihydrolipoyllysine (R02570, EC 2.3.1.61). Catalysed by 2-oxoglutarate dehydrogenase E2 component (dihydrolipoamide succinyltransferase): odhB.
(R)-Lipoate => Lipoyl-AMP. ATP + (R)-Lipoate <=> Diphosphate + Lipoyl-AMP (R07770, EC 6.3.1.20). Catalysed by lipoate---protein ligase: I6H43_03685.
Octanoic acid => [Lipoyl-carrier protein E2]-N6-octanoyl-L-lysine. ATP + Octanoic acid + Lipoyl-carrier protein E2 <=> [Lipoyl-carrier protein E2]-N6-octanoyl-L-lysine + AMP + Diphosphate (R12429, EC 6.3.1.20). Catalysed by lipoate---protein ligase: I6H43_03685.
(R)-Lipoate => Lipoylprotein. ATP + (R)-Lipoate + Glycine cleavage system H <=> Lipoylprotein + AMP + Diphosphate (R12433, EC 6.3.1.20). Catalysed by lipoate---protein ligase: I6H43_03685.
Dihydrolipoate => Dihydrolipoyl-AMP. ATP + Dihydrolipoate <=> Dihydrolipoyl-AMP + Diphosphate (R12434). Catalysed by lipoate---protein ligase: I6H43_03685.
(R)-Lipoate => Enzyme N6-(lipoyl)lysine. ATP + (R)-Lipoate + Lipoyl-carrier protein E2 <=> Enzyme N6-(lipoyl)lysine + AMP + Diphosphate (R12449, EC 6.3.1.20). Catalysed by lipoate---protein ligase: I6H43_03685.

## Modules complete in this genome
Glycine cleavage system (M00621)
Pyruvate oxidation, pyruvate => acetyl-CoA (M00307)
Lipoic acid biosynthesis, plants and bacteria, octanoyl-ACP => dihydrolipoyl-E2/H (M00881)
